# TNFRSF17
Organism: Pan troglodytes

Ligands in cell-cell communication lists:
TNFSF13: listed by ConnectomeDB2025; inferred from the human pair; PMID 10973284, 14764606, 15846369, 30819903
TNFSF13B: listed by ConnectomeDB2025; inferred from the human pair; PMID 10801128, 10908663, 10973284